Clusters of the STRING functional association network
Organism: Stutzerimonas balearica DSM 6083

Mixed, incl. Ribonucleoside-diphosphate reductase activity, and Protein of unknown function (DUF2931): AJE13714.1, AJE13715.1, AJE13716.1, AJE13717.1, AJE13718.1, AJE13720.1, AJE13721.1, secB, AJE13895.1, AJE13896.1, AJE13897.1, AJE13898.1, AJE13899.1, gmk, AJE13902.1, AJE13904.1, AJE15516.1, AJE15580.1, AJE15733.1, AJE17030.1, AJE17031.1, AJE17233.1, AJE17234.1
Mixed, incl. Ribonucleoside-diphosphate reductase activity, and Protein of unknown function (DUF2931): AJE13895.1, AJE13896.1, AJE13897.1, AJE13898.1, AJE13899.1, gmk, AJE13902.1, AJE13904.1, AJE15516.1, AJE15580.1, AJE17030.1, AJE17031.1, AJE17233.1, AJE17234.1
rRNA-binding: rpsD, rpsK, rpsM, rpsE, rpsH, rplN, rpsQ, rplP, rpsC, rpsS, rplB, rplD, rpsJ, rpsL
Mixed, incl. Protein of unknown function (DUF2931), and ACT domain: AJE13895.1, AJE13896.1, AJE13897.1, AJE13898.1, AJE13899.1, gmk, AJE13902.1, AJE13904.1
Ribonucleoside-diphosphate reductase complex, and RNA capping: AJE15516.1, AJE15580.1, AJE17030.1, AJE17031.1, AJE17233.1, AJE17234.1
rRNA-binding: rplN, rpsQ, rplP, rpsS, rplD, rpsJ
Mixed, incl. Tail specific protease, and Prohibitin homologues: AJE13714.1, AJE13715.1, AJE13716.1, AJE13717.1, AJE13718.1
Mixed, incl. Iron-sulfur cluster assembly, and Isoprenoid biosynthetic process: cyaY, AJE14029.1, dxs, AJE14091.1, AJE14246.1, AJE14247.1, ispH, ispE, AJE14614.1, iscS, AJE14616.1, iscA, hscB, hscA, AJE14620.1, AJE14621.1, rlmN, AJE14624.1, AJE14625.1, ispG, hisS, AJE14628.1, AJE14631.1, AJE14632.1, AJE14653.1, nfuA, AJE15508.1, AJE15873.1, pcm, surE, truD, ispF, AJE15878.1, AJE15879.1, ispD, dxr, AJE16196.1, AJE16331.1, erpA, fni
Mixed, incl. Iron-sulfur cluster assembly, and 2Fe-2S: cyaY, AJE14029.1, AJE14614.1, iscS, AJE14616.1, iscA, hscB, hscA, AJE14620.1, AJE14621.1, rlmN, AJE14624.1, AJE14625.1, hisS, AJE14628.1, AJE14631.1, AJE14632.1, AJE14653.1, nfuA, AJE15508.1, AJE16196.1, AJE16331.1, erpA
Iron-sulfur cluster assembly, and Chaperone binding: cyaY, AJE14029.1, AJE14614.1, iscS, AJE14616.1, iscA, hscB, hscA, AJE14620.1, AJE14621.1, nfuA, AJE16331.1, erpA
Iron-sulfur cluster assembly: iscS, AJE14616.1, iscA, hscB, hscA, AJE14620.1, AJE14621.1
Mixed, incl. tRNA (adenine) methyltransferase activity, and Anticodon binding domain: rlmN, AJE14624.1, AJE14625.1, hisS, AJE14628.1
Isoprenoid biosynthetic process, and Nucleotidase activity: dxs, AJE14091.1, AJE14246.1, AJE14247.1, ispH, ispE, ispG, AJE15873.1, pcm, surE, truD, ispF, AJE15878.1, AJE15879.1, ispD, dxr, fni
Isoprenoid biosynthetic process: dxs, AJE14091.1, AJE14246.1, AJE14247.1, ispH, ispE, ispG, ispF, ispD, dxr, fni
Isopentenyl diphosphate metabolic process: ispH, ispE, ispG, ispF, ispD
Mixed, incl. Nucleotidase activity, and Undecaprenyl-diphosphatase activity: AJE15873.1, pcm, surE, truD, AJE15878.1, AJE15879.1
Mixed, incl. Dynamin family, and rRNA pseudouridine synthase activity: AJE17335.1, AJE13650.1, AJE17336.1, AJE17337.1, AJE14152.1, trpS, zapE, der, AJE14936.1, AJE14937.1, AJE14938.1, AJE14939.1, AJE14940.1, AJE14941.1, AJE14942.1, AJE14943.1, AJE14944.1, AJE14945.1, AJE14958.1, cmk, smc, AJE16198.1, AJE16813.1
Mixed, incl. rRNA pseudouridine synthase activity, and Chromosome segregation: der, AJE14936.1, AJE14937.1, AJE14938.1, AJE14939.1, AJE14940.1, AJE14941.1, AJE14942.1, AJE14944.1, AJE14945.1, AJE14958.1, cmk, smc, AJE16198.1, AJE16813.1
rRNA pseudouridine synthase activity, and Ferrous iron transport protein B: der, AJE14958.1, cmk, AJE16198.1, AJE16813.1
Mixed, incl. Cationic antimicrobial peptide (CAMP) resistance, and Unfolded protein binding: AJE14936.1, AJE14937.1, AJE14938.1, AJE14939.1, AJE14940.1
Mixed, incl. Nicotinate and nicotinamide metabolism, and Cellular modified amino acid biosynthetic process: dut, AJE13912.1, AJE13913.1, AJE13944.1, AJE14014.1, AJE14015.1, AJE14101.1, AJE14102.1, AJE14150.1, AJE14255.1, folP, AJE14340.1, AJE14341.1, AJE14342.1, AJE14343.1, panD, panC, panB, AJE14473.1, pncB, sthA, folE, nadE, AJE15094.1, nudC, AJE15276.1, folE-2, folX, ppnK, AJE15657.1, AJE15937.1, nadA, AJE16329.1, AJE16408.1, folX-2, coaE, AJE16683.1, AJE16724.1, ribA, AJE16726.1, nusB, ribH, ribB, AJE16732.1, AJE16733.1, nrdR, AJE16735.1, AJE16736.1, AJE16737.1, AJE16800.1, nadD, coaD, AJE17075.1, AJE17076.1, mutM, AJE17198.1, AJE17199.1, AJE17200.1
Mixed, incl. Cellular modified amino acid biosynthetic process, and Riboflavin metabolism: dut, AJE13912.1, AJE13913.1, AJE13944.1, AJE14014.1, AJE14015.1, AJE14255.1, folP, AJE14340.1, AJE14341.1, AJE14342.1, AJE14343.1, panD, panC, panB, AJE14473.1, folE, AJE15094.1, folE-2, folX, AJE15657.1, AJE16408.1, folX-2, coaE, AJE16683.1, AJE16724.1, ribA, AJE16726.1, nusB, ribH, ribB, AJE16732.1, AJE16733.1, nrdR, AJE16735.1, AJE16736.1, AJE16737.1, AJE16800.1, coaD, AJE17075.1, AJE17076.1, mutM
Riboflavin metabolism, and Pteridine-containing compound biosynthetic process: AJE13944.1, AJE14014.1, AJE14015.1, AJE14255.1, folP, folE, folE-2, folX, AJE15657.1, folX-2, AJE16724.1, ribA, AJE16726.1, nusB, ribH, ribB, AJE16732.1, AJE16733.1, nrdR, AJE16735.1, AJE16736.1, AJE16737.1
Riboflavin metabolism, and NusB family: AJE13944.1, AJE14255.1, AJE16724.1, ribA, AJE16726.1, nusB, ribH, ribB, AJE16732.1, AJE16733.1
Riboflavin biosynthesis: ribA, ribH, ribB, AJE16732.1, AJE16733.1
Small ribosomal subunit, and rRNA-binding: rpsD, rpsK, rpsM, rpsE, rpsH
Tetrahydrofolate biosynthetic process, and Diol metabolic process: AJE14014.1, AJE14015.1, folP, folE, folE-2, folX, AJE15657.1, folX-2
Pantothenate and CoA biosynthesis, and Protein of unknown function (DUF2845): dut, AJE13912.1, AJE13913.1, AJE14340.1, AJE14341.1, AJE14342.1, AJE14343.1, panD, panC, panB, AJE14473.1, AJE15094.1, AJE16408.1, coaE, AJE16683.1, AJE16800.1, coaD, AJE17075.1, AJE17076.1, mutM
Mixed, incl. Coenzyme A metabolic process, and Formamidopyrimidine-DNA glycosylase H2TH domain: dut, AJE13912.1, AJE13913.1, AJE16408.1, coaE, AJE16683.1, AJE16800.1, coaD, AJE17075.1, AJE17076.1, mutM
Coenzyme A metabolic process, and dUTPase: dut, AJE13912.1, AJE13913.1, AJE16408.1, AJE16800.1, coaD
Formamidopyrimidine-DNA glycosylase H2TH domain, and Na+/Pi-cotransporter: coaE, AJE16683.1, AJE17075.1, AJE17076.1, mutM
Pantothenate biosynthesis: panD, panC, panB, AJE14473.1, AJE15094.1
Nicotinate and nicotinamide metabolism: AJE14101.1, AJE14102.1, AJE14150.1, pncB, sthA, nadE, nudC, AJE15276.1, ppnK, AJE15937.1, nadA, AJE16329.1, nadD, AJE17198.1, AJE17199.1, AJE17200.1
Pyridine nucleotide metabolic process: AJE14101.1, AJE14102.1, pncB, nudC, AJE15276.1, AJE15937.1, nadD
NAD(P)+ transhydrogenase activity, and NAD synthase: sthA, nadE, ppnK, AJE17198.1, AJE17199.1, AJE17200.1
Mixed, incl. Thiamine diphosphate metabolic process, and AAA domain: alr, AJE14265.1, AJE14465.1, rlmM, AJE16849.1, thiE, AJE16852.1, AJE16853.1, AJE16855.1, ybeY, AJE16857.1, lnt-2, thiC, thiG, AJE17054.1, AJE17055.1, mtgA
Thiamine diphosphate metabolic process, and NUDIX domain: alr, AJE14265.1, AJE14465.1, rlmM, AJE16849.1, thiE, thiC, thiG, AJE17054.1, AJE17055.1, mtgA
Thiamine diphosphate metabolic process: AJE16849.1, thiE, thiC, thiG, AJE17054.1
Mixed, incl. AAA domain, and GTP metabolic process: AJE16852.1, AJE16853.1, AJE16855.1, ybeY, AJE16857.1, lnt-2
2-Oxocarboxylic acid metabolism, and Lysine metabolic process: argB, dapF, lysA, argH, dapB, AJE14381.1, ilvH, ilvC, leuA, argJ, leuA-2, AJE14652.1, dapE, AJE14755.1, AJE15151.1, AJE15152.1, arcA, AJE15154.1, AJE15662.1, asd, leuB, leuD, leuC, argD, AJE15763.1, dapA, AJE16085.1, dapD, argG, AJE16352.1, AJE16673.1, argC, ilvE, ilvD, AJE17100.1, argA, AJE17124.1, AJE17186.1
